Menaquinone biosynthesis in Salmonella enterica subsp. arizonae

Class: Quinol/quinone metabolism. Proteins placed by automatic annotation (unreviewed entries).

Sub-pathway: menaquinol from 1,4-dihydroxy-2-naphthoate
Step 1 of 2: 1,4-dihydroxy-2-naphthoate polyprenyltransferase (EC 2.5.1.74). Genes: menA (NCTC7307_05417, A0A2X4WVC5)
  an all-trans-polyprenyl diphosphate + 1,4-dihydroxy-2-naphthoate + H(+) = a 2-demethylmenaquinol + CO2 + diphosphate [RHEA:26478]
Step 2 of 2: demethylmenaquinone methyltransferase (EC 2.1.1.163); 2-methoxy-6-polyprenyl-1,4-benzoquinol methylase (EC 2.1.1.201). Genes: ubiE (NCTC7307_05562, A0A2X4TP42)
  a 2-demethylmenaquinol + S-adenosyl-L-methionine = a menaquinol + S-adenosyl-L-homocysteine + H(+) [RHEA:42640]
  a 2-methoxy-6-(all-trans-polyprenyl)benzene-1,4-diol + S-adenosyl-L-methionine = a 5-methoxy-2-methyl-3-(all-trans-polyprenyl)benzene-1,4-diol + S-adenosyl-L-homocysteine + H(+) [RHEA:28286]

Not placed at a step:
Member: o-succinylbenzoate--CoA ligase (EC 6.2.1.26). Genes: menE (NCTC7307_01861, A0A2X4T8E4)
  2-succinylbenzoate + ATP + CoA = 2-succinylbenzoyl-CoA + AMP + diphosphate [RHEA:17009]
Member: isochorismate synthase (EC 5.4.4.2). Genes: SBOV23701 (NCTC7307_01855, A0A2X4T6G3)
  chorismate = isochorismate [RHEA:18985]
Member: 2-succinyl-5-enolpyruvyl-6-hydroxy-3-cyclohexene-1-carboxylic-acid synthase (EC 2.2.1.9). Genes: menD (NCTC7307_01856, A0A2X4WG79)
  isochorismate + 2-oxoglutarate + H(+) = 5-enolpyruvoyl-6-hydroxy-2-succinyl-cyclohex-3-ene-1-carboxylate + CO2 [RHEA:25593]
Member: 2-succinyl-6-hydroxy-2,4-cyclohexadiene-1-carboxylate synthase (EC 4.2.99.20). Genes: menH (NCTC7307_01857, A0A2X4W7Q4)
  5-enolpyruvoyl-6-hydroxy-2-succinyl-cyclohex-3-ene-1-carboxylate = (1R,6R)-6-hydroxy-2-succinyl-cyclohexa-2,4-diene-1-carboxylate + pyruvate [RHEA:25597]
Member: 1,4-dihydroxy-2-naphthoyl-CoA hydrolase (EC 3.1.2.28). Genes: ydiI (NCTC7307_03147, A0A2X4TT78)
  1,4-dihydroxy-2-naphthoyl-CoA + H2O = 1,4-dihydroxy-2-naphthoate + CoA + H(+) [RHEA:26309]
Member: 1,4-dihydroxy-2-naphthoyl-CoA synthase (EC 4.1.3.36). Genes: menB (NCTC7307_01858, A0A2X4T6A8)
  2-succinylbenzoyl-CoA + H(+) = 1,4-dihydroxy-2-naphthoyl-CoA + H2O [RHEA:26562]
